L-proline degradation into L-glutamate in Ophiocordyceps sinensis

Class: Amino-acid degradation. Proteins placed by automatic annotation (unreviewed entries).

Sub-pathway: L-glutamate from L-proline
Step 2 of 2: L-glutamate gamma-semialdehyde dehydrogenase (EC 1.2.1.88). Genes: G6O67_002546 (A0A8H4PUD6)
  L-glutamate 5-semialdehyde + NAD(+) + H2O = L-glutamate + NADH + 2 H(+) [RHEA:30235]
